Lipoprotein biosynthesis (diacylglyceryl transfer) in Bipolaricaulis sanaerobius (SeqCode)

Class: Protein modification. Proteins placed by automatic annotation (unreviewed entries).

Member: phosphatidylglycerol--prolipoprotein diacylglyceryl transferase (EC 2.5.1.145). Genes: lgt (BARAN1_1201, A0A2X3K8A9)
  L-cysteinyl-[prolipoprotein] + a 1,2-diacyl-sn-glycero-3-phospho-(1'-sn-glycerol) = an S-1,2-diacyl-sn-glyceryl-L-cysteinyl-[prolipoprotein] + sn-glycerol 1-phosphate + H(+) [RHEA:56712]
